A KEGG organism pathway
Organism: Tetraodon nigroviridis (spotted green pufferfish) (Eukaryotes > Animals > Fishes > other Teleostei)
Derived from the reference map by orthology, which does not show that the pathway is active here.

[Reaction sequence 1]
Step 1: L-Tyrosine => 3-Iodo-L-tyrosine. Hydroiodic acid + 3-Iodo-L-tyrosine <=> Iodine + L-Tyrosine (R03539, EC 1.11.1.8). Catalysed by thyroid peroxidase: GSTEN00012455G001, GSTEN00010284G001.
Step 2: 3-Iodo-L-tyrosine => 3,5-Diiodo-L-tyrosine. Hydroiodic acid + 3,5-Diiodo-L-tyrosine <=> 3-Iodo-L-tyrosine + Iodine (R03973, EC 1.11.1.8). Catalysed by thyroid peroxidase: GSTEN00012455G001, GSTEN00010284G001.
Step 3: 3,5-Diiodo-L-tyrosine => Triiodothyronine. 3-Iodo-L-tyrosine + 3,5-Diiodo-L-tyrosine + Hydrogen peroxide <=> Triiodothyronine + Dehydroalanine + 2 H2O (R03953, EC 1.11.1.8). Catalysed by thyroid peroxidase: GSTEN00012455G001, GSTEN00010284G001.
Step 4: From the product of step 2: 3,5-Diiodo-L-tyrosine => Thyroxine. 2 3,5-Diiodo-L-tyrosine + Hydrogen peroxide <=> Thyroxine + Dehydroalanine + 2 H2O (R03208, EC 1.11.1.8). Catalysed by thyroid peroxidase: GSTEN00012455G001, GSTEN00010284G001.

[Reaction sequence 2 (genes listed for only part of it)]
Step 1: L-Tyrosine => 3-(4-Hydroxyphenyl)pyruvate. L-Tyrosine + 2-Oxoglutarate <=> 3-(4-Hydroxyphenyl)pyruvate + L-Glutamate (R00734, EC 2.6.1.1). Catalysed by aspartate aminotransferase, cytoplasmic: GSTEN00003870G001, GSTEN00010691G001; aspartate aminotransferase, mitochondrial: GSTEN00017680G001. Alternatively: L-Tyrosine + H2O + Oxygen <=> 3-(4-Hydroxyphenyl)pyruvate + Ammonia + Hydrogen peroxide (R00729, EC 1.4.3.2). Catalysed by L-amino-acid oxidase: GSTEN00004026G001, GSTEN00026846G001.
Step 2: 3-(4-Hydroxyphenyl)pyruvate => Homogentisate. 3-(4-Hydroxyphenyl)pyruvate + Oxygen <=> Homogentisate + CO2 (R02521, EC 1.13.11.27). Catalysed by 4-hydroxyphenylpyruvate dioxygenase: GSTEN00016271G001.
Step 3: Homogentisate => 4-Maleylacetoacetate. Homogentisate + Oxygen <=> 4-Maleylacetoacetate (R02519, EC 1.13.11.5). Catalysed by homogentisate 1,2-dioxygenase: GSTEN00015516G001.
Step 4: 4-Maleylacetoacetate <=> 4-Fumarylacetoacetate (R03181, EC 5.2.1.2). Catalysed by maleylacetoacetate isomerase: GSTEN00032300G001.
Step 5: 4-Fumarylacetoacetate => Acetoacetate + Fumarate. Reaction R01364. No gene is listed for this step.

[Reaction sequence 3 (genes listed for only part of it)]
Step 1: L-Tyrosine => 3,4-Dihydroxy-L-phenylalanine. L-Tyrosine + Oxygen <=> 3,4-Dihydroxy-L-phenylalanine + H2O (R00731, EC 1.14.18.1). Catalysed by tyrosinase: GSTEN00010318G001, GSTEN00018906G001. Alternatively: Tetrahydrobiopterin + L-Tyrosine + Oxygen <=> 3,4-Dihydroxy-L-phenylalanine + Dihydrobiopterin + H2O (R01815, EC 1.14.16.2). Catalysed by tyrosine 3-monooxygenase: GSTEN00023797G001, GSTEN00019792G001.
Step 2: 3,4-Dihydroxy-L-phenylalanine => Dopamine. Reaction R02080. No gene is listed for this step.
Step 3: Dopamine => L-Noradrenaline. Dopamine + 2 Ascorbate + Oxygen <=> L-Noradrenaline + 2 Monodehydroascorbate + H2O (R02535, EC 1.14.17.1). Catalysed by dopamine beta-monooxygenase: GSTEN00024729G001.
Step 4: L-Noradrenaline => L-Adrenaline. Reaction R02533. No gene is listed for this step.

[Further reactions]
- 3,4-Dihydroxyphenylacetaldehyde => 3,4-Dihydroxyphenylacetate. 3,4-Dihydroxyphenylacetaldehyde + NAD+ + H2O <=> 3,4-Dihydroxyphenylacetate + NADH + H+ (R03300, EC 1.2.1.5). Catalysed by aldehyde dehydrogenase (NAD(P)+): GSTEN00012805G001, GSTEN00029533G001, GSTEN00026144G001.
- 3,4-Dihydroxyphenylacetate => Homovanillate. S-Adenosyl-L-methionine + 3,4-Dihydroxyphenylacetate <=> S-Adenosyl-L-homocysteine + Homovanillate (R03304, EC 2.1.1.6). Catalysed by catechol O-methyltransferase: GSTEN00014073G001, GSTEN00024459G001, GSTEN00005115G001.
- 3,4-Dihydroxyphenylacetaldehyde => 3,4-Dihydroxyphenylacetate. 3,4-Dihydroxyphenylacetaldehyde + NADP+ + H2O <=> 3,4-Dihydroxyphenylacetate + NADPH + H+ (R03302, EC 1.2.1.5). Catalysed by aldehyde dehydrogenase (NAD(P)+): GSTEN00012805G001, GSTEN00029533G001, GSTEN00026144G001.
- L-Dopachrome <=> 5,6-Dihydroxyindole-2-carboxylate (R03673, EC 5.3.3.12). Catalysed by dopachrome tautomerase: GSTEN00026098G001.
- 5,6-Dihydroxyindole-2-carboxylate => 5,6-Indolequinone-2-carboxylic acid. 2 5,6-Dihydroxyindole-2-carboxylate + Oxygen <=> 2 5,6-Indolequinone-2-carboxylic acid + 2 H2O (R08965, EC 1.14.18.-). Catalysed by tyrosinase-related protein 1: GSTEN00021333G001.
- 5,6-Dihydroxyindole => Indole-5,6-quinone. 2 5,6-Dihydroxyindole + Oxygen <=> 2 Indole-5,6-quinone + 2 H2O (R04884, EC 1.14.18.1). Catalysed by tyrosinase: GSTEN00010318G001, GSTEN00018906G001.
- Tyramine => 4-Hydroxyphenylacetaldehyde. Tyramine + H2O + Oxygen <=> 4-Hydroxyphenylacetaldehyde + Ammonia + Hydrogen peroxide (R02382, EC 1.4.3.21, 1.4.3.4). Catalysed by monoamine oxidase: GSTEN00021795G001; primary-amine oxidase: GSTEN00008440G001.
- 4-Hydroxyphenylacetaldehyde <=> 4-Hydroxyphenylacetate. 4-Hydroxyphenylacetaldehyde + NAD+ + H2O <=> 4-Hydroxyphenylacetate + NADH + H+ (R02695, EC 1.2.1.5). Catalysed by aldehyde dehydrogenase (NAD(P)+): GSTEN00012805G001, GSTEN00029533G001, GSTEN00026144G001.
- 3-Fumarylpyruvate => Pyruvate + Fumarate. 3-Fumarylpyruvate + H2O <=> Fumarate + Pyruvate (R01085, EC 3.7.1.5). Catalysed by acylpyruvate hydrolase: GSTEN00033419G001.
- Gentisate aldehyde => 2,5-Dihydroxybenzoate. 2,5-Dihydroxybenzoate + Hydrogen peroxide <=> Gentisate aldehyde + Oxygen + H2O (R02657, EC 1.2.3.1). Catalysed by aldehyde oxidase: GSTEN00031889G001.
- 4-Hydroxyphenylacetaldehyde <=> 4-Hydroxyphenylacetate. 4-Hydroxyphenylacetaldehyde + NADP+ + H2O <=> 4-Hydroxyphenylacetate + NADPH + H+ (R02697, EC 1.2.1.5). Catalysed by aldehyde dehydrogenase (NAD(P)+): GSTEN00012805G001, GSTEN00029533G001, GSTEN00026144G001.
- L-Tyrosine => Dopaquinone. 3,4-Dihydroxy-L-phenylalanine + L-Tyrosine + Oxygen <=> Dopaquinone + 3,4-Dihydroxy-L-phenylalanine + H2O (R02078, EC 1.14.18.1). Catalysed by tyrosinase: GSTEN00010318G001, GSTEN00018906G001.
- Dopamine => 3,4-Dihydroxyphenylacetaldehyde. Dopamine + H2O + Oxygen <=> 3,4-Dihydroxyphenylacetaldehyde + Ammonia + Hydrogen peroxide (R04300, EC 1.4.3.21, 1.4.3.4). Catalysed by monoamine oxidase: GSTEN00021795G001; primary-amine oxidase: GSTEN00008440G001.
- Dopamine => 3-Methoxytyramine. S-Adenosyl-L-methionine + Dopamine <=> S-Adenosyl-L-homocysteine + 3-Methoxytyramine (R04301, EC 2.1.1.6). Catalysed by catechol O-methyltransferase: GSTEN00014073G001, GSTEN00024459G001, GSTEN00005115G001.
- 3-Methoxytyramine => 3-Methoxy-4-hydroxyphenylacetaldehyde. 3-Methoxytyramine + H2O + Oxygen <=> 3-Methoxy-4-hydroxyphenylacetaldehyde + Hydrogen peroxide + Ammonia (R04890, EC 1.4.3.4). Catalysed by monoamine oxidase: GSTEN00021795G001.
- 3-Methoxy-4-hydroxyphenylacetaldehyde => Homovanillate. 3-Methoxy-4-hydroxyphenylacetaldehyde + NAD+ + H2O <=> Homovanillate + NADH + H+ (R04888, EC 1.2.1.5). Catalysed by aldehyde dehydrogenase (NAD(P)+): GSTEN00012805G001, GSTEN00029533G001, GSTEN00026144G001.
- 3-Methoxy-4-hydroxyphenylacetaldehyde => Homovanillate. 3-Methoxy-4-hydroxyphenylacetaldehyde + NADP+ + H2O <=> Homovanillate + NADPH + H+ (R04889, EC 1.2.1.5). Catalysed by aldehyde dehydrogenase (NAD(P)+): GSTEN00012805G001, GSTEN00029533G001, GSTEN00026144G001.
- L-Noradrenaline => 3,4-Dihydroxymandelaldehyde. L-Noradrenaline + H2O + Oxygen <=> 3,4-Dihydroxymandelaldehyde + Ammonia + Hydrogen peroxide (R02532, EC 1.4.3.4). Catalysed by monoamine oxidase: GSTEN00021795G001.
- 3,4-Dihydroxymandelaldehyde <=> 3,4-Dihydroxymandelate. 3,4-Dihydroxymandelaldehyde + NAD+ + H2O <=> 3,4-Dihydroxymandelate + NADH + H+ (R04882, EC 1.2.1.5). Catalysed by aldehyde dehydrogenase (NAD(P)+): GSTEN00012805G001, GSTEN00029533G001, GSTEN00026144G001.
- 3,4-Dihydroxymandelate <=> 3-Methoxy-4-hydroxymandelate. S-Adenosyl-L-methionine + 3,4-Dihydroxymandelate <=> S-Adenosyl-L-homocysteine + 3-Methoxy-4-hydroxymandelate (R04887, EC 2.1.1.6). Catalysed by catechol O-methyltransferase: GSTEN00014073G001, GSTEN00024459G001, GSTEN00005115G001.
- 3,4-Dihydroxymandelaldehyde <=> 3,4-Dihydroxymandelate. 3,4-Dihydroxymandelaldehyde + NADP+ + H2O <=> 3,4-Dihydroxymandelate + NADPH + H+ (R04883, EC 1.2.1.5). Catalysed by aldehyde dehydrogenase (NAD(P)+): GSTEN00012805G001, GSTEN00029533G001, GSTEN00026144G001.
- L-Noradrenaline => L-Normetanephrine. S-Adenosyl-L-methionine + L-Noradrenaline <=> S-Adenosyl-L-homocysteine + L-Normetanephrine (R02534, EC 2.1.1.6). Catalysed by catechol O-methyltransferase: GSTEN00014073G001, GSTEN00024459G001, GSTEN00005115G001.
- L-Normetanephrine => 3-Methoxy-4-hydroxyphenylglycolaldehyde. L-Normetanephrine + H2O + Oxygen <=> 3-Methoxy-4-hydroxyphenylglycolaldehyde + Ammonia + Hydrogen peroxide (R04893, EC 1.4.3.4). Catalysed by monoamine oxidase: GSTEN00021795G001.
- 3-Methoxy-4-hydroxyphenylglycolaldehyde => 3-Methoxy-4-hydroxymandelate. 3-Methoxy-4-hydroxyphenylglycolaldehyde + NAD+ + H2O <=> 3-Methoxy-4-hydroxymandelate + NADH + H+ (R04891, EC 1.2.1.5). Catalysed by aldehyde dehydrogenase (NAD(P)+): GSTEN00012805G001, GSTEN00029533G001, GSTEN00026144G001.
- 3-Methoxy-4-hydroxyphenylglycolaldehyde => 3-Methoxy-4-hydroxymandelate. 3-Methoxy-4-hydroxyphenylglycolaldehyde + NADP+ + H2O <=> 3-Methoxy-4-hydroxymandelate + NADPH + H+ (R04892, EC 1.2.1.5). Catalysed by aldehyde dehydrogenase (NAD(P)+): GSTEN00012805G001, GSTEN00029533G001, GSTEN00026144G001.
- L-Adrenaline => 3,4-Dihydroxymandelaldehyde. L-Adrenaline + H2O + Oxygen <=> 3,4-Dihydroxymandelaldehyde + Methylamine + Hydrogen peroxide (R02919, EC 1.4.3.4). Catalysed by monoamine oxidase: GSTEN00021795G001.
- L-Adrenaline => L-Metanephrine. S-Adenosyl-L-methionine + L-Adrenaline <=> S-Adenosyl-L-homocysteine + L-Metanephrine (R02920, EC 2.1.1.6). Catalysed by catechol O-methyltransferase: GSTEN00014073G001, GSTEN00024459G001, GSTEN00005115G001.
- L-Metanephrine => 3-Methoxy-4-hydroxyphenylglycolaldehyde. L-Metanephrine + H2O + Oxygen <=> 3-Methoxy-4-hydroxyphenylglycolaldehyde + Hydrogen peroxide + Methylamine (R04894, EC 1.4.3.4). Catalysed by monoamine oxidase: GSTEN00021795G001.
- 3,4-Dihydroxyphenylethyleneglycol <=> 3,4-Dihydroxymandelaldehyde. 3,4-Dihydroxyphenylethyleneglycol + NAD+ <=> 3,4-Dihydroxymandelaldehyde + NADH + H+ (R04880, EC 1.1.1.1). Catalysed by S-(hydroxymethyl)glutathione dehydrogenase / alcohol dehydrogenase: GSTEN00010272G001, GSTEN00024391G001.
- 3,4-Dihydroxyphenylethyleneglycol => 3-Methoxy-4-hydroxyphenylethyleneglycol. S-Adenosyl-L-methionine + 3,4-Dihydroxyphenylethyleneglycol <=> S-Adenosyl-L-homocysteine + 3-Methoxy-4-hydroxyphenylethyleneglycol (R04881, EC 2.1.1.6). Catalysed by catechol O-methyltransferase: GSTEN00014073G001, GSTEN00024459G001, GSTEN00005115G001.

[Compounds on the reference map, across all species]
Pyruvate; Succinate; L-Tyrosine; Fumarate; Phenol; Acetoacetate; Succinate semialdehyde; 3,4-Dihydroxy-L-phenylalanine; Tyramine; Hydroquinone; Homogentisate; L-Noradrenaline; 2,5-Dihydroxybenzoate; 4-Hydroxyphenylacetate; L-Adrenaline; 4-Coumarate; Dopaquinone; 4-Maleylacetoacetate; 3,5-Diiodo-L-tyrosine; 4-Fumarylacetoacetate; 3,4-Dihydroxyphenylacetate; 3-(4-Hydroxyphenyl)pyruvate; Maleic acid; L-Dopachrome; Thyroxine; Rosmarinate; Maleylpyruvate; N-Methyltyramine; Triiodothyronine; 3-Fumarylpyruvate; 3-Iodo-L-tyrosine; 2-Oxohept-3-enedioate; 4-Chlorophenylacetate; Dopamine; 4-Hydroxyphenylacetaldehyde; (R)-3-(4-Hydroxyphenyl)lactate; 3,4-Dihydroxyphenylacetaldehyde; 3-(3,4-Dihydroxyphenyl)pyruvate; 5-Carboxy-2-oxohept-3-enedioate; 5,6-Dihydroxyindole-2-carboxylate; 5-Carboxymethyl-2-hydroxymuconate; 3-Amino-3-(4-hydroxyphenyl)propanoate; 2-Hydroxy-5-carboxymethylmuconate semialdehyde; 4-(L-Alanin-3-yl)-2-hydroxy-cis,cis-muconate 6-semialdehyde; 5-(L-Alanin-3-yl)-2-hydroxy-cis,cis-muconate 6-semialdehyde; 4-Hydroxyphenylacetyl-CoA; 2-Hydroxy-3-(4-hydroxyphenyl)propenoate; 3,4-Dihydroxyphenylethyleneglycol; 3,4-Dihydroxymandelaldehyde; 5,6-Dihydroxyindole; Indole-5,6-quinone; 3,4-Dihydroxymandelate; 3-Methoxy-4-hydroxyphenylacetaldehyde; Homovanillate; 3-Methoxy-4-hydroxyphenylglycolaldehyde; 3-Methoxy-4-hydroxymandelate; Gentisate aldehyde; 3-Methoxytyramine; L-Metanephrine; L-Normetanephrine; 3-Hydroxyphenylacetate; 3-Methoxy-4-hydroxyphenylethyleneglycol; 4-Hydroxyphenylacetylglutamic acid; p-Hydroxyphenylacetylglycine; 2-Hydroxyhepta-2,4-dienedioate; 2-Carboxy-2,3-dihydro-5,6-dihydroxyindole; 4-Hydroxyphenylethanol; Salidroside; Stizolobate; Stizolobinate; Hordenine; 2,4-Dihydroxyhept-2-enedioate; 3,4-Dihydroxyphenylpropanoate; Cysteinyldopa; Phaeomelanin; Eumelanin; 5,6-Indolequinone-2-carboxylic acid; (R)-3-(3,4-Dihydroxyphenyl)lactate

Name of this pathway: Tyrosine metabolism - Tetraodon nigroviridis (spotted green pufferfish)
KEGG pathway tng00350
Class: Metabolism > Amino acid metabolism

[Modules complete in this genome]
- Thyroid hormone biosynthesis, tyrosine => triiodothyronine/thyroxine (M00043)

[Related pathways]
- Citrate cycle (TCA cycle); Phenylalanine metabolism; Phenylalanine, tyrosine and tryptophan biosynthesis; Pyruvate metabolism; Butanoate metabolism
